Organism: Homo sapiens

Predicted complexes listed under this subunit:
1. [this subunit], C1QTNF2 [hu.MAP2]

Subunit: EGLN2